Clusters of the STRING functional association network
Organism: Aegilops tauschii

Mixed, incl. Rubredoxin-like domain, and Glutamate/Leucine/Phenylalanine/Valine dehydrogenase: A0A453DL71 (Uncharacterized protein); A0A453FW27 (RuBisCO_large domain-containing protein); A0A453JXN5 (Rubredoxin-like domain-containing protein); A0A453PXA1 (Rx_N domain-containing protein); A0A453T614 (F-box domain-containing protein)
RuBisCO, and Glutamate/Leucine/Phenylalanine/Valine dehydrogenase: A0A452Y7G7 (Uncharacterized protein); A0A452Y9J3 (RuBisCO_large_N domain-containing protein); A0A452ZGZ7 (ELFV_dehydrog domain-containing protein); A0A453DEY9 (Uncharacterized protein); A0A453JJB2 (Uncharacterized protein); A0A453KEJ3 (RuBisCO_large domain-containing protein); A0A453QEN2 (Uncharacterized protein)
Mixed, incl. Ribulose bisphosphate carboxylase, large chain, active site, and Glutamate/phenylalanine/leucine/valine/L-tryptophan dehydrogenase, C-terminal: A0A452XDW3 (Uncharacterized protein); A0A452YKL1 (Uncharacterized protein); A0A452YMH0 (Uncharacterized protein); A0A452Z3F6 (Uncharacterized protein); A0A452ZZG5 (Amidase domain-containing protein); A0A453A9T2 (Amidase domain-containing protein); A0A453ANU2 (F-box domain-containing protein); A0A453EEH5 (SGNH_hydro domain-containing protein); A0A453F246 (CTP synthase); A0A453GAR9 (ELFV_dehydrog domain-containing protein); A0A453HLX5 (Uncharacterized protein); A0A453HSS3 (SGNH_hydro domain-containing protein); A0A453IYI9 (Occludin_ELL domain-containing protein); A0A453MVC8 (F-box domain-containing protein); A0A453MVQ6 (ELFV_dehydrog domain-containing protein); A0A453N0Z8 (Gln-synt_C domain-containing protein); A0A453R384 (ELFV_dehydrog domain-containing protein); A0A453RP42 (Uncharacterized protein)
Mixed, incl. SGNH hydrolase-type esterase domain, and Peptidase C26: A0A452YKL1 (Uncharacterized protein); A0A452Z3F6 (Uncharacterized protein); A0A452ZZG5 (Amidase domain-containing protein); A0A453A9T2 (Amidase domain-containing protein); A0A453ANU2 (F-box domain-containing protein); A0A453EEH5 (SGNH_hydro domain-containing protein); A0A453F246 (CTP synthase); A0A453GAR9 (ELFV_dehydrog domain-containing protein); A0A453HSS3 (SGNH_hydro domain-containing protein); A0A453MVC8 (F-box domain-containing protein); A0A453N0Z8 (Gln-synt_C domain-containing protein); A0A453R384 (ELFV_dehydrog domain-containing protein)
Mixed, incl. Azathioprine ADME, and Amidohydrolase: A0A452Z3F6 (Uncharacterized protein); A0A453A9T2 (Amidase domain-containing protein); A0A453F246 (CTP synthase); A0A453N0Z8 (Gln-synt_C domain-containing protein); A0A453R384 (ELFV_dehydrog domain-containing protein)
Cytosolic large ribosomal subunit: A0A452Y1J5 (Ribosomal_L18e/L15P domain-containing protein); A0A453AL99 (Ribosomal protein L19); A0A453AQ45 (Uncharacterized protein); A0A453B491 (Ribosomal_L18e/L15P domain-containing protein); A0A453BTZ8 (Uncharacterized protein); A0A453BXP3 (Uncharacterized protein); A0A453CTI2 (Uncharacterized protein); A0A453CVJ6 (Uncharacterized protein); A0A453F721 (60S ribosomal protein L18a); A0A453HLD2 (Ribosomal_L16 domain-containing protein); A0A453HQ94 (Ribosomal_L2_C domain-containing protein); A0A453K7I0 (Uncharacterized protein); A0A453KF52 (Ribosomal protein L15); A0A453LEA8 (Uncharacterized protein); A0A453MWK5 (60S ribosomal protein L13); A0A453PBX3 (Uncharacterized protein); A0A453PWI0 (Uncharacterized protein); A0A453Q1D2 (Uncharacterized protein); A0A453RLV1 (Uncharacterized protein); A0A453RMR7 (Ribosomal_L7Ae domain-containing protein); A0A453RMS9 (Uncharacterized protein); A0A453RXA0 (Uncharacterized protein); A0A453S067 (60S acidic ribosomal protein P0); A0A453S711 (Uncharacterized protein); A0A453S893 (60S ribosomal protein L27); A0A453T5Z1 (Uncharacterized protein)
Cytosolic large ribosomal subunit: A0A452Y1J5 (Ribosomal_L18e/L15P domain-containing protein); A0A453AL99 (Ribosomal protein L19); A0A453AQ45 (Uncharacterized protein); A0A453B491 (Ribosomal_L18e/L15P domain-containing protein); A0A453BTZ8 (Uncharacterized protein); A0A453BXP3 (Uncharacterized protein); A0A453CTI2 (Uncharacterized protein); A0A453CVJ6 (Uncharacterized protein); A0A453F721 (60S ribosomal protein L18a); A0A453HLD2 (Ribosomal_L16 domain-containing protein); A0A453HQ94 (Ribosomal_L2_C domain-containing protein); A0A453K7I0 (Uncharacterized protein); A0A453MWK5 (60S ribosomal protein L13); A0A453PBX3 (Uncharacterized protein); A0A453PWI0 (Uncharacterized protein); A0A453Q1D2 (Uncharacterized protein); A0A453RMS9 (Uncharacterized protein); A0A453RXA0 (Uncharacterized protein); A0A453S067 (60S acidic ribosomal protein P0); A0A453S711 (Uncharacterized protein); A0A453S893 (60S ribosomal protein L27)
Mixed, incl. Ribosomal protein L18e/L15P, and Large ribosomal subunit rRNA binding: A0A452Y1J5 (Ribosomal_L18e/L15P domain-containing protein); A0A453AL99 (Ribosomal protein L19); A0A453B491 (Ribosomal_L18e/L15P domain-containing protein); A0A453BTZ8 (Uncharacterized protein); A0A453BXP3 (Uncharacterized protein); A0A453CVJ6 (Uncharacterized protein); A0A453F721 (60S ribosomal protein L18a); A0A453HLD2 (Ribosomal_L16 domain-containing protein); A0A453K7I0 (Uncharacterized protein); A0A453MWK5 (60S ribosomal protein L13); A0A453PWI0 (Uncharacterized protein); A0A453Q1D2 (Uncharacterized protein); A0A453RMS9 (Uncharacterized protein); A0A453S067 (60S acidic ribosomal protein P0); A0A453S711 (Uncharacterized protein); A0A453S893 (60S ribosomal protein L27)
Mixed, incl. Hydrolase activity, acting on carbon-nitrogen (but not peptide) bonds, in cyclic amides, and Permease family: A0A452XDU6 (Uncharacterized protein); A0A452XEV8 (Uncharacterized protein); A0A452XTS0 (Uncharacterized protein); A0A452YTS5 (Uncharacterized protein); A0A452Z1J3 (Uncharacterized protein); A0A452Z1M3 (Uncharacterized protein); A0A452ZDM2 (NADH-cytochrome b5 reductase); A0A453A103 (TR_THY domain-containing protein); A0A453ANR7 (Uncharacterized protein); A0A453BIH6 (Uncharacterized protein); A0A453BIJ4 (Uncharacterized protein); A0A453BKV3 (Uncharacterized protein); A0A453DFQ8 (Dihydroorotate dehydrogenase (quinone), mitochondrial); A0A453DGP8 (Amidohydro-rel domain-containing protein); A0A453DR14 (NAD_binding_1 domain-containing protein); A0A453EB89 (NADH-cytochrome b5 reductase); A0A453EJN1 (Amidohydro-rel domain-containing protein); A0A453EK72 (Uncharacterized protein); A0A453FEI9 (Amidohydro-rel domain-containing protein); A0A453FGY8 (Uncharacterized protein); A0A453FJW1 (Uncharacterized protein); A0A453FRH9 (Amidohydro-rel domain-containing protein); A0A453FSG2 (NADH-cytochrome b5 reductase); A0A453FYQ0 (Uncharacterized protein); A0A453FZT5 (Uricase); A0A453GNV5 (OMPdecase domain-containing protein); A0A453GNV9 (Pribosyltran domain-containing protein); A0A453GP02 (OMPdecase domain-containing protein); A0A453H4M7 (Uncharacterized protein); A0A453IC08 (Uncharacterized protein); A0A453IFK6 (Uncharacterized protein); A0A453IGX3 (OHCU_decarbox domain-containing protein); A0A453ILE4 (Uncharacterized protein); A0A453IQ73 (Uncharacterized protein); A0A453JJF8 (Amidohydro-rel domain-containing protein); A0A453JQQ3 (Uncharacterized protein); A0A453JUW0 (Uncharacterized protein); A0A453K042 (WPP domain-containing protein); A0A453KLP6 (Uncharacterized protein); A0A453KQZ2 (Uncharacterized protein); A0A453MAH9 (Uncharacterized protein); A0A453MQX5 (Uncharacterized protein); A0A453P116 (Uncharacterized protein); A0A453P7L9 (Uncharacterized protein); A0A453PGC4 (Uncharacterized protein); A0A453PIQ2 (DHO_dh domain-containing protein); A0A453PKJ7 (Uncharacterized protein); A0A453PPK2 (Nitrate reductase); A0A453QK86 (Nitrate reductase); A0A453S074 (Uncharacterized protein); A0A453T3K5 (Uncharacterized protein)
Mostly uncharacterized, incl. Ribosomal protein L22e, and Ribosomal protein L13e: A0A453AL99 (Ribosomal protein L19); A0A453B491 (Ribosomal_L18e/L15P domain-containing protein); A0A453BTZ8 (Uncharacterized protein); A0A453F721 (60S ribosomal protein L18a); A0A453K7I0 (Uncharacterized protein); A0A453MWK5 (60S ribosomal protein L13); A0A453PWI0 (Uncharacterized protein); A0A453RMS9 (Uncharacterized protein); A0A453S067 (60S acidic ribosomal protein P0); A0A453S711 (Uncharacterized protein); A0A453S893 (60S ribosomal protein L27)
Mixed, incl. Pyrimidine nucleobase metabolic process, and Oxidoreductase FAD-binding domain: A0A452XDU6 (Uncharacterized protein); A0A452XEV8 (Uncharacterized protein); A0A452XTS0 (Uncharacterized protein); A0A452YTS5 (Uncharacterized protein); A0A452ZDM2 (NADH-cytochrome b5 reductase); A0A453BIH6 (Uncharacterized protein); A0A453BIJ4 (Uncharacterized protein); A0A453BKV3 (Uncharacterized protein); A0A453DFQ8 (Dihydroorotate dehydrogenase (quinone), mitochondrial); A0A453DGP8 (Amidohydro-rel domain-containing protein); A0A453DR14 (NAD_binding_1 domain-containing protein); A0A453EB89 (NADH-cytochrome b5 reductase); A0A453EJN1 (Amidohydro-rel domain-containing protein); A0A453EK72 (Uncharacterized protein); A0A453FEI9 (Amidohydro-rel domain-containing protein); A0A453FJW1 (Uncharacterized protein); A0A453FRH9 (Amidohydro-rel domain-containing protein); A0A453FSG2 (NADH-cytochrome b5 reductase); A0A453FYQ0 (Uncharacterized protein); A0A453GNV5 (OMPdecase domain-containing protein); A0A453GNV9 (Pribosyltran domain-containing protein); A0A453GP02 (OMPdecase domain-containing protein); A0A453IQ73 (Uncharacterized protein); A0A453JJF8 (Amidohydro-rel domain-containing protein); A0A453JUW0 (Uncharacterized protein); A0A453K042 (WPP domain-containing protein); A0A453KLP6 (Uncharacterized protein); A0A453MAH9 (Uncharacterized protein); A0A453MQX5 (Uncharacterized protein); A0A453P116 (Uncharacterized protein); A0A453PGC4 (Uncharacterized protein); A0A453PIQ2 (DHO_dh domain-containing protein); A0A453PKJ7 (Uncharacterized protein); A0A453PPK2 (Nitrate reductase); A0A453QK86 (Nitrate reductase); A0A453T3K5 (Uncharacterized protein)
Mixed, incl. Uracil catabolic process, and Oxidoreductase FAD-binding domain: A0A452XDU6 (Uncharacterized protein); A0A452XEV8 (Uncharacterized protein); A0A452XTS0 (Uncharacterized protein); A0A452YTS5 (Uncharacterized protein); A0A452ZDM2 (NADH-cytochrome b5 reductase); A0A453DFQ8 (Dihydroorotate dehydrogenase (quinone), mitochondrial); A0A453DGP8 (Amidohydro-rel domain-containing protein); A0A453DR14 (NAD_binding_1 domain-containing protein); A0A453EB89 (NADH-cytochrome b5 reductase); A0A453EJN1 (Amidohydro-rel domain-containing protein); A0A453EK72 (Uncharacterized protein); A0A453FEI9 (Amidohydro-rel domain-containing protein); A0A453FRH9 (Amidohydro-rel domain-containing protein); A0A453FSG2 (NADH-cytochrome b5 reductase); A0A453FYQ0 (Uncharacterized protein); A0A453GNV5 (OMPdecase domain-containing protein); A0A453GNV9 (Pribosyltran domain-containing protein); A0A453GP02 (OMPdecase domain-containing protein); A0A453IQ73 (Uncharacterized protein); A0A453JJF8 (Amidohydro-rel domain-containing protein); A0A453JUW0 (Uncharacterized protein); A0A453K042 (WPP domain-containing protein); A0A453KLP6 (Uncharacterized protein); A0A453MQX5 (Uncharacterized protein); A0A453P116 (Uncharacterized protein); A0A453PGC4 (Uncharacterized protein); A0A453PIQ2 (DHO_dh domain-containing protein); A0A453PKJ7 (Uncharacterized protein); A0A453PPK2 (Nitrate reductase); A0A453QK86 (Nitrate reductase); A0A453T3K5 (Uncharacterized protein)
Mixed, incl. Uracil catabolic process, and Oxidoreductase FAD-binding domain: A0A452XDU6 (Uncharacterized protein); A0A452XTS0 (Uncharacterized protein); A0A452ZDM2 (NADH-cytochrome b5 reductase); A0A453DFQ8 (Dihydroorotate dehydrogenase (quinone), mitochondrial); A0A453DGP8 (Amidohydro-rel domain-containing protein); A0A453DR14 (NAD_binding_1 domain-containing protein); A0A453EB89 (NADH-cytochrome b5 reductase); A0A453EJN1 (Amidohydro-rel domain-containing protein); A0A453EK72 (Uncharacterized protein); A0A453FEI9 (Amidohydro-rel domain-containing protein); A0A453FRH9 (Amidohydro-rel domain-containing protein); A0A453FSG2 (NADH-cytochrome b5 reductase); A0A453GNV5 (OMPdecase domain-containing protein); A0A453GNV9 (Pribosyltran domain-containing protein); A0A453GP02 (OMPdecase domain-containing protein); A0A453IQ73 (Uncharacterized protein); A0A453JJF8 (Amidohydro-rel domain-containing protein); A0A453K042 (WPP domain-containing protein); A0A453KLP6 (Uncharacterized protein); A0A453MQX5 (Uncharacterized protein); A0A453P116 (Uncharacterized protein); A0A453PIQ2 (DHO_dh domain-containing protein); A0A453PPK2 (Nitrate reductase); A0A453QK86 (Nitrate reductase)
Mixed, incl. Oxidoreductase FAD-binding domain, and Amidohydrolase family: A0A452XTS0 (Uncharacterized protein); A0A452ZDM2 (NADH-cytochrome b5 reductase); A0A453DFQ8 (Dihydroorotate dehydrogenase (quinone), mitochondrial); A0A453DGP8 (Amidohydro-rel domain-containing protein); A0A453EB89 (NADH-cytochrome b5 reductase); A0A453EJN1 (Amidohydro-rel domain-containing protein); A0A453EK72 (Uncharacterized protein); A0A453FEI9 (Amidohydro-rel domain-containing protein); A0A453FRH9 (Amidohydro-rel domain-containing protein); A0A453FSG2 (NADH-cytochrome b5 reductase); A0A453GNV9 (Pribosyltran domain-containing protein); A0A453GP02 (OMPdecase domain-containing protein); A0A453JJF8 (Amidohydro-rel domain-containing protein); A0A453K042 (WPP domain-containing protein); A0A453MQX5 (Uncharacterized protein); A0A453P116 (Uncharacterized protein); A0A453PIQ2 (DHO_dh domain-containing protein); A0A453PPK2 (Nitrate reductase); A0A453QK86 (Nitrate reductase)
Oxidoreductase FAD-binding domain, and Amidohydrolase family: A0A452XTS0 (Uncharacterized protein); A0A453DFQ8 (Dihydroorotate dehydrogenase (quinone), mitochondrial); A0A453DGP8 (Amidohydro-rel domain-containing protein); A0A453EB89 (NADH-cytochrome b5 reductase); A0A453FEI9 (Amidohydro-rel domain-containing protein); A0A453FRH9 (Amidohydro-rel domain-containing protein); A0A453GP02 (OMPdecase domain-containing protein); A0A453JJF8 (Amidohydro-rel domain-containing protein); A0A453K042 (WPP domain-containing protein); A0A453MQX5 (Uncharacterized protein); A0A453PIQ2 (DHO_dh domain-containing protein); A0A453PPK2 (Nitrate reductase); A0A453QK86 (Nitrate reductase)
Nitrate reductase (NADH) activity, and Thymine catabolic process: A0A453GP02 (OMPdecase domain-containing protein); A0A453MQX5 (Uncharacterized protein); A0A453PIQ2 (DHO_dh domain-containing protein); A0A453PPK2 (Nitrate reductase); A0A453QK86 (Nitrate reductase)
Mixed, incl. Ribosomal protein L27e, and Ribosomal protein L15, conserved site: A0A453B491 (Ribosomal_L18e/L15P domain-containing protein); A0A453BTZ8 (Uncharacterized protein); A0A453F721 (60S ribosomal protein L18a); A0A453PWI0 (Uncharacterized protein); A0A453RMS9 (Uncharacterized protein); A0A453S893 (60S ribosomal protein L27)
Mixed, incl. MetI-like superfamily, and Protein transport protein Got1: A0A452XDU6 (Uncharacterized protein); A0A453DR14 (NAD_binding_1 domain-containing protein); A0A453GNV5 (OMPdecase domain-containing protein); A0A453IQ73 (Uncharacterized protein); A0A453KLP6 (Uncharacterized protein)
Mixed, incl. Urate metabolic process, and NAD transport: A0A452Z1J3 (Uncharacterized protein); A0A452Z1M3 (Uncharacterized protein); A0A453A103 (TR_THY domain-containing protein); A0A453FGY8 (Uncharacterized protein); A0A453FZT5 (Uricase); A0A453IC08 (Uncharacterized protein); A0A453IFK6 (Uncharacterized protein); A0A453IGX3 (OHCU_decarbox domain-containing protein); A0A453ILE4 (Uncharacterized protein); A0A453JQQ3 (Uncharacterized protein); A0A453S074 (Uncharacterized protein)
NAD transport, and Allantoin biosynthetic process: A0A452Z1J3 (Uncharacterized protein); A0A453A103 (TR_THY domain-containing protein); A0A453IFK6 (Uncharacterized protein); A0A453IGX3 (OHCU_decarbox domain-containing protein); A0A453ILE4 (Uncharacterized protein)
Pyridoxine metabolic process, and Ribonuclease P activity: A0A452XG32 (Uncharacterized protein); A0A453BR71 (SOR_SNZ domain-containing protein); A0A453BRZ4 (Ribonuclease P/MRP protein subunit POP5); A0A453DM20 (Uncharacterized protein); A0A453GIV7 (Uncharacterized protein); A0A453GV64 (Uncharacterized protein); A0A453H2A0 (Uncharacterized protein); A0A453HFE8 (ATP-dependent (S)-NAD(P)H-hydrate dehydratase); A0A453HT08 (SOR_SNZ domain-containing protein); A0A453J807 (Pyridox_oxase_2 domain-containing protein); A0A453JRI2 (Phos_pyr_kin domain-containing protein); A0A453N5M8 (Uncharacterized protein); A0A453NIC8 (Uncharacterized protein); A0A453RVG0 (Uncharacterized protein); THI1 (Thiamine thiazole synthase, chloroplastic); A0A453T297 (Uncharacterized protein)
Pyridoxine metabolic process, and Thiamine biosynthetic process: A0A452XG32 (Uncharacterized protein); A0A453BR71 (SOR_SNZ domain-containing protein); A0A453H2A0 (Uncharacterized protein); A0A453HFE8 (ATP-dependent (S)-NAD(P)H-hydrate dehydratase); A0A453HT08 (SOR_SNZ domain-containing protein); A0A453J807 (Pyridox_oxase_2 domain-containing protein); A0A453JRI2 (Phos_pyr_kin domain-containing protein); A0A453N5M8 (Uncharacterized protein); A0A453NIC8 (Uncharacterized protein); A0A453RVG0 (Uncharacterized protein); THI1 (Thiamine thiazole synthase, chloroplastic)
Pyridoxal 5-phosphate synthase (glutamine hydrolysing) activity: A0A452XG32 (Uncharacterized protein); A0A453BR71 (SOR_SNZ domain-containing protein); A0A453HT08 (SOR_SNZ domain-containing protein); A0A453JRI2 (Phos_pyr_kin domain-containing protein); A0A453N5M8 (Uncharacterized protein)
Thiamine biosynthetic process: A0A453H2A0 (Uncharacterized protein); A0A453HFE8 (ATP-dependent (S)-NAD(P)H-hydrate dehydratase); A0A453NIC8 (Uncharacterized protein); A0A453RVG0 (Uncharacterized protein); THI1 (Thiamine thiazole synthase, chloroplastic)
Protein-only RNase P, C-terminal, and Rpp14/Pop5 family: A0A453BRZ4 (Ribonuclease P/MRP protein subunit POP5); A0A453DM20 (Uncharacterized protein); A0A453GIV7 (Uncharacterized protein); A0A453GV64 (Uncharacterized protein); A0A453T297 (Uncharacterized protein)
Carbonate dehydratase activity, and Phosphoenolpyruvate carboxylase: A0A453B3Z8 (VWFA domain-containing protein); A0A453EFC1 (Uncharacterized protein); A0A453F3S3 (Carbonic anhydrase); A0A453F3W1 (Carbonic anhydrase); A0A453HNX3 (Alpha-carbonic anhydrase domain-containing protein); A0A453KLL1 (Uncharacterized protein); A0A453L0H8 (Uncharacterized protein); A0A453L7N2 (Alpha-carbonic anhydrase domain-containing protein); A0A453PN28 (Uncharacterized protein); A0A453QMA5 (Alpha-carbonic anhydrase domain-containing protein); A0A453QN08 (Alpha-carbonic anhydrase domain-containing protein); A0A453R3A5 (Uncharacterized protein); A0A453R3B6 (Uncharacterized protein); A0A453S6N0 (Uncharacterized protein); A0A453SV66 (Carbonic anhydrase); A0A453T3B8 (Alpha-carbonic anhydrase domain-containing protein); A0A453T9B6 (Alpha-carbonic anhydrase domain-containing protein); A0A453T9C0 (Alpha-carbonic anhydrase domain-containing protein)
Carbon utilization, and Eukaryotic-type carbonic anhydrase: A0A453EFC1 (Uncharacterized protein); A0A453F3S3 (Carbonic anhydrase); A0A453F3W1 (Carbonic anhydrase); A0A453HNX3 (Alpha-carbonic anhydrase domain-containing protein); A0A453KLL1 (Uncharacterized protein); A0A453L0H8 (Uncharacterized protein); A0A453L7N2 (Alpha-carbonic anhydrase domain-containing protein); A0A453QMA5 (Alpha-carbonic anhydrase domain-containing protein); A0A453QN08 (Alpha-carbonic anhydrase domain-containing protein); A0A453S6N0 (Uncharacterized protein); A0A453SV66 (Carbonic anhydrase); A0A453T9C0 (Alpha-carbonic anhydrase domain-containing protein)
Carbon utilization, and Eukaryotic-type carbonic anhydrase: A0A453EFC1 (Uncharacterized protein); A0A453F3S3 (Carbonic anhydrase); A0A453HNX3 (Alpha-carbonic anhydrase domain-containing protein); A0A453L0H8 (Uncharacterized protein); A0A453L7N2 (Alpha-carbonic anhydrase domain-containing protein); A0A453QMA5 (Alpha-carbonic anhydrase domain-containing protein)
Mixed, incl. Glycosyltransferase 34, and Male sterility protein: A0A452XI41 (Uncharacterized protein); A0A452YQ31 (Uncharacterized protein); A0A452YQP9 (Uncharacterized protein); A0A453DPP8 (Fatty acyl-CoA reductase); A0A453H055 (Fatty acyl-CoA reductase); A0A453I8Q1 (Uncharacterized protein); A0A453I8R6 (Uncharacterized protein); A0A453I9I0 (Uncharacterized protein); A0A453IYE3 (TF-B3 domain-containing protein); A0A453IZJ4 (Uncharacterized protein); A0A453J8Z0 (Fatty acyl-CoA reductase); A0A453JCP7 (Uncharacterized protein); A0A453JD38 (Uncharacterized protein); A0A453K0G4 (Uncharacterized protein); A0A453KA05 (Uncharacterized protein); A0A453LMM7 (Fatty acyl-CoA reductase); A0A453NVV3 (Uncharacterized protein); A0A453PG69 (Uncharacterized protein); A0A453RKV2 (Uncharacterized protein); A0A453RRQ0 (Fatty acyl-CoA reductase); A0A453S8T7 (Uncharacterized protein); A0A453SXM7 (Uncharacterized protein); A0A453T668 (F-box domain-containing protein)
Glycosyltransferase 34, and Male sterility protein: A0A452YQ31 (Uncharacterized protein); A0A452YQP9 (Uncharacterized protein); A0A453DPP8 (Fatty acyl-CoA reductase); A0A453I8Q1 (Uncharacterized protein); A0A453I8R6 (Uncharacterized protein); A0A453IYE3 (TF-B3 domain-containing protein); A0A453IZJ4 (Uncharacterized protein); A0A453J8Z0 (Fatty acyl-CoA reductase); A0A453JCP7 (Uncharacterized protein); A0A453JD38 (Uncharacterized protein); A0A453K0G4 (Uncharacterized protein); A0A453KA05 (Uncharacterized protein); A0A453LMM7 (Fatty acyl-CoA reductase); A0A453NVV3 (Uncharacterized protein); A0A453PG69 (Uncharacterized protein); A0A453RKV2 (Uncharacterized protein); A0A453RRQ0 (Fatty acyl-CoA reductase); A0A453S8T7 (Uncharacterized protein)
Mixed, incl. Glycosyltransferase 34, and Mitochondrial L-ornithine transmembrane transport: A0A452YQ31 (Uncharacterized protein); A0A452YQP9 (Uncharacterized protein); A0A453DPP8 (Fatty acyl-CoA reductase); A0A453I8Q1 (Uncharacterized protein); A0A453IYE3 (TF-B3 domain-containing protein); A0A453IZJ4 (Uncharacterized protein); A0A453JCP7 (Uncharacterized protein); A0A453K0G4 (Uncharacterized protein); A0A453NVV3 (Uncharacterized protein); A0A453PG69 (Uncharacterized protein); A0A453RKV2 (Uncharacterized protein); A0A453S8T7 (Uncharacterized protein)
Mixed, incl. Mitochondrial L-ornithine transmembrane transport, and Alpha-D-phosphohexomutase superfamily: A0A452YQ31 (Uncharacterized protein); A0A453IZJ4 (Uncharacterized protein); A0A453JCP7 (Uncharacterized protein); A0A453K0G4 (Uncharacterized protein); A0A453PG69 (Uncharacterized protein); A0A453RKV2 (Uncharacterized protein); A0A453S8T7 (Uncharacterized protein)
Lipoic acid metabolism, and Tricarboxylic acid biosynthetic process: LIP1 (Lipoyl synthase, mitochondrial); A0A453D6T0 (BPL/LPL catalytic domain-containing protein); A0A453E9B7 (BPL/LPL catalytic domain-containing protein); LIP1P (Lipoyl synthase, chloroplastic); A0A453I6U2 (BPL/LPL catalytic domain-containing protein); A0A453JEE4 (Uncharacterized protein); A0A453JLL0 (Lactamase_B domain-containing protein); A0A453JSV7 (BPL/LPL catalytic domain-containing protein); A0A453KPV5 (Lactamase_B domain-containing protein); A0A453LQV0 (Lactamase_B domain-containing protein); A0A453LTY0 (EF-hand domain-containing protein); A0A453R9L2 (Ion_trans domain-containing protein); A0A453SDB0 (Lactamase_B domain-containing protein)
Lipoic acid metabolism: LIP1 (Lipoyl synthase, mitochondrial); A0A453D6T0 (BPL/LPL catalytic domain-containing protein); A0A453E9B7 (BPL/LPL catalytic domain-containing protein); LIP1P (Lipoyl synthase, chloroplastic); A0A453I6U2 (BPL/LPL catalytic domain-containing protein); A0A453JEE4 (Uncharacterized protein); A0A453JSV7 (BPL/LPL catalytic domain-containing protein)
Beta-galactosidase activity, and Cellulase activity: A0A452XVH7 (Endoglucanase); A0A452YYF0 (Uncharacterized protein); A0A452ZPC4 (Beta-galactosidase); A0A452ZPJ3 (Endoglucanase); A0A452ZVH3 (Uncharacterized protein); A0A452ZW43 (Uncharacterized protein); A0A453ABF8 (Uncharacterized protein); A0A453ALY6 (Uncharacterized protein); A0A453AV58 (Uncharacterized protein); A0A453C1Q2 (Endoglucanase); A0A453C6W9 (Uncharacterized protein); A0A453CIA9 (Uncharacterized protein); A0A453CIB6 (Uncharacterized protein); A0A453D305 (GH16 domain-containing protein); A0A453D9J1 (Uncharacterized protein); A0A453DE28 (Uncharacterized protein); A0A453DHT9 (Uncharacterized protein); A0A453DNH4 (Uncharacterized protein); A0A453EKM2 (Uncharacterized protein); A0A453EMQ6 (Uncharacterized protein); A0A453EYR1 (Beta-galactosidase); A0A453FSA6 (Uncharacterized protein); A0A453G2B9 (SUEL-type lectin domain-containing protein); A0A453G512 (Beta-glucosidase); A0A453GFF4 (Uncharacterized protein); A0A453GFS1 (Uncharacterized protein); A0A453GPB9 (Bgal_small_N domain-containing protein); A0A453H5T9 (Uncharacterized protein); A0A453H5X8 (Uncharacterized protein); A0A453HG78 (Uncharacterized protein); A0A453HGK8 (Uncharacterized protein); A0A453IJ91 (Xyloglucan endotransglucosylase/hydrolase); A0A453IMR0 (Uncharacterized protein); A0A453IUV5 (Beta-galactosidase); A0A453JG18 (Alpha-galactosidase); A0A453JHH6 (Alpha-galactosidase); A0A453L4A1 (Uncharacterized protein); A0A453LA54 (Uncharacterized protein); A0A453LAF0 (Uncharacterized protein); A0A453LEC1 (Endoglucanase); A0A453LFZ1 (Endoglucanase); A0A453N4Q5 (Uncharacterized protein); A0A453N6Q0 (Endoglucanase); A0A453NS58 (Beta-galactosidase); A0A453R176 (Uncharacterized protein); A0A453R229 (Aldose 1-epimerase); A0A453R3D6 (Aldose 1-epimerase); A0A453R6Z3 (Uncharacterized protein); A0A453REJ4 (Uncharacterized protein); A0A453RJK6 (Uncharacterized protein); A0A453SC73 (Beta-galactosidase); A0A453SD54 (Uncharacterized protein); A0A453SHH8 (Uncharacterized protein); A0A453SUE5 (Uncharacterized protein)
